D-alanine biosynthesis in Epilithonimonas zeae

Class: Amino-acid biosynthesis. Proteins placed by automatic annotation (unreviewed entries).

Sub-pathway: D-alanine from L-alanine
Step 1 of 1: alanine racemase (EC 5.1.1.1). Genes: SAMN05444409_2799 (A0A1N6IM55)
  L-alanine = D-alanine [RHEA:20249]
